Organism: Thermoanaerobacter thermocopriae. Proteins placed by automatic annotation (unreviewed entries).

Member: mannonate dehydratase (EC 4.2.1.8). Genes: uxuA (Thit_0184, D3T5Y1)
  D-mannonate = 2-dehydro-3-deoxy-D-gluconate + H2O [RHEA:20097]
Member: glucuronate isomerase (EC 5.3.1.12). Genes: uxaC (Thit_1741, D3T434), uxaC (Thit_0180, D3T5X7)
  aldehydo-D-galacturonate = keto-D-tagaturonate [RHEA:27702]
  D-glucuronate = D-fructuronate [RHEA:13049]

Pathway: pentose and glucuronate interconversion (carbohydrate metabolism) in Thermoanaerobacter thermocopriae.
